# Araha.0049s0014 targets

Organism: Arabidopsis halleri
Source: PlantRegMap
Method: promoter scan with the factor's binding motif, no further support

Genes with the motif in their promoter (477):
Araha.0024s0010, Araha.0049s0002, Araha.0074s0004, Araha.0091s0004, Araha.0091s0013, Araha.0097s0005, Araha.0105s0003, Araha.0238s0001, Araha.0391s0009, Araha.0395s0008, Araha.0425s0014, Araha.0464s0002, Araha.0494s0001, Araha.0550s0016, Araha.0602s0005, Araha.0689s0011, Araha.0765s0006, Araha.0783s0008, Araha.0838s0005, Araha.0971s0019, Araha.10007s0001, Araha.10072s0010, Araha.10079s0005, Araha.10117s0001, Araha.10139s0003,
Araha.10263s0001, Araha.10304s0002, Araha.10341s0001, Araha.10371s0010, Araha.10374s0001, Araha.10415s0002, Araha.10463s0005, Araha.10539s0002, Araha.10539s0003, Araha.10825s0007, Araha.1084s0005, Araha.10861s0001, Araha.10976s0008, Araha.11010s0004, Araha.11209s0005, Araha.11228s0001, Araha.11242s0010, Araha.1130s0002, Araha.11325s0004, Araha.11355s0005, Araha.1135s0006, Araha.1135s0013, Araha.11377s0002, Araha.11503s0001, Araha.11539s0001,
Araha.11615s0003, Araha.11615s0004, Araha.11625s0001, Araha.11756s0042, Araha.11756s0202, Araha.11756s0424, Araha.1184s0001, Araha.11952s0001, Araha.12053s0008, Araha.12215s0007, Araha.12215s0011, Araha.12285s0008, Araha.12285s0009, Araha.12376s0004, Araha.1240s0001, Araha.1261s0007, Araha.12648s0003, Araha.12674s0001, Araha.12732s0004, Araha.12732s0018, Araha.12794s0001, Araha.12817s0007, Araha.1304s0016, Araha.1306s0005, Araha.13116s0006,
Araha.13178s0002, Araha.13178s0016, Araha.13184s0010, Araha.1323s0010, Araha.13512s0001, Araha.13525s0008, Araha.13660s0003, Araha.13672s0005, Araha.13696s0005, Araha.13696s0006, Araha.13855s0003, Araha.13949s0010, Araha.1407s0001, Araha.1407s0048, Araha.14084s0002, Araha.14088s0007, Araha.1412s0005, Araha.14144s0001, Araha.14169s0016, Araha.14186s0002, Araha.1421s0011, Araha.14227s0010, Araha.14266s0003, Araha.14319s0002, Araha.1435s0013,
Araha.14376s0006, Araha.14387s0007, Araha.14387s0008, Araha.14402s0001, Araha.14540s0001, Araha.14540s0006, Araha.14723s0003, Araha.14782s0004, Araha.1482s0005, Araha.14871s0002, Araha.1503s0004, Araha.1503s0009, Araha.1503s0011, Araha.1503s0014, Araha.15123s0001, Araha.15288s0002, Araha.15429s0007, Araha.15429s0008, Araha.15719s0002, Araha.15719s0005, Araha.15719s0006, Araha.15719s0009, Araha.15719s0010, Araha.15732s0002, Araha.15732s0003,
Araha.15732s0004, Araha.1578s0027, Araha.1578s0028, Araha.15805s0007, Araha.15817s0001, Araha.15831s0006, Araha.15974s0001, Araha.16076s0001, Araha.1623s0007, Araha.16361s0006, Araha.16361s0008, Araha.16361s0010, Araha.16445s0004, Araha.16647s0002, Araha.1676s0001, Araha.1676s0002, Araha.17146s0001, Araha.17156s0002, Araha.17241s0002, Araha.17342s0001, Araha.17420s0002, Araha.17452s0007, Araha.1745s0002, Araha.17548s0004, Araha.1790s0002,
Araha.18004s0004, Araha.18194s0001, Araha.18319s0002, Araha.18394s0002, Araha.1852s0002, Araha.1854s0004, Araha.18609s0004, Araha.18658s0002, Araha.18696s0001, Araha.18696s0012, Araha.18825s0002, Araha.18894s0002, Araha.18906s0001, Araha.18909s0002, Araha.19321s0010, Araha.19415s0005, Araha.19476s0002, Araha.19559s0001, Araha.19794s0003, Araha.2004s0003, Araha.20073s0006, Araha.2022s0003, Araha.20402s0002, Araha.20560s0013, Araha.2057s0001,
Araha.20631s0001, Araha.2112s0006, Araha.21141s0002, Araha.21185s0006, Araha.2119s0020, Araha.2123s0002, Araha.2133s0002, Araha.2152s0023, Araha.21700s0001, Araha.21887s0001, Araha.22054s0001, Araha.22119s0003, Araha.2214s0015, Araha.2214s0018, Araha.22283s0002, Araha.2236s0003, Araha.22441s0004, Araha.22513s0001, Araha.2280s0003, Araha.22931s0004, Araha.2295s0005, Araha.2321s0004, Araha.23435s0008, Araha.23481s0001, Araha.23618s0001,
Araha.23821s0001, Araha.2389s0004, Araha.2389s0023, Araha.2389s0026, Araha.23957s0001, Araha.24158s0002, Araha.24198s0001, Araha.24237s0008, Araha.24336s0001, Araha.24446s0001, Araha.24483s0003, Araha.2449s0005, Araha.24814s0002, Araha.24867s0003, Araha.2490s0017, Araha.25131s0001, Araha.25182s0002, Araha.25485s0008, Araha.25827s0001, Araha.25833s0004, Araha.2596s0002, Araha.26186s0007, Araha.26360s0001, Araha.2668s0002, Araha.26847s0002,
Araha.2699s0007, Araha.27014s0002, Araha.27014s0003, Araha.27186s0002, Araha.2722s0003, Araha.2722s0004, Araha.2759s0002, Araha.27686s0003, Araha.27686s0004, Araha.27695s0002, Araha.2769s0001, Araha.2769s0002, Araha.2771s0006, Araha.2773s0022, Araha.28134s0004, Araha.2821s0006, Araha.28316s0002, Araha.2832s0003, Araha.28487s0009, Araha.2933s0007, Araha.2952s0005, Araha.2965s0006, Araha.29736s0001, Araha.29736s0002, Araha.29831s0005,
Araha.2985s0002, Araha.30341s0001, Araha.3055s0004, Araha.3055s0005, Araha.30680s0009, Araha.30709s0003, Araha.30780s0001, Araha.3097s0012, Araha.3105s0041, Araha.3111s0008, Araha.31136s0003, Araha.31151s0002, Araha.3134s0013, Araha.3144s0001, Araha.3179s0014, Araha.31943s0001, Araha.3199s0023, Araha.3205s0030, Araha.32703s0002, Araha.3273s0001, Araha.3284s0017, Araha.33520s0003, Araha.3362s0012, Araha.33639s0003, Araha.3365s0014,
Araha.3367s0001, Araha.3367s0002, Araha.3403s0039, Araha.3403s0040, Araha.34053s0001, Araha.3455s0003, Araha.3455s0004, Araha.34713s0001, Araha.34716s0001, Araha.3495s0006, Araha.35300s0004, Araha.3550s0004, Araha.35791s0002, Araha.36297s0001, Araha.36547s0001, Araha.36592s0002, Araha.36593s0002, Araha.3696s0019, Araha.37751s0001, Araha.38043s0002, Araha.38299s0001, Araha.38345s0001, Araha.38628s0001, Araha.3931s0005, Araha.3931s0007,
Araha.3944s0001, Araha.3974s0001, Araha.3975s0006, Araha.3975s0008, Araha.40010s0002, Araha.40130s0001, Araha.4080s0001, Araha.4174s0002, Araha.4197s0022, Araha.42531s0001, Araha.4280s0011, Araha.4300s0008, Araha.43051s0001, Araha.4378s0009, Araha.44238s0003, Araha.4429s0004, Araha.44370s0001, Araha.44817s0003, Araha.44914s0003, Araha.45099s0001, Araha.4536s0006, Araha.4542s0001, Araha.4543s0004, Araha.45788s0001, Araha.45809s0004,
Araha.45976s0002, Araha.4619s0003, Araha.4629s0019, Araha.46505s0001, Araha.4706s0016, Araha.4706s0029, Araha.47358s0002, Araha.4747s0014, Araha.4765s0005, Araha.48453s0001, Araha.4847s0005, Araha.4860s0020, Araha.4865s0001, Araha.48675s0012, Araha.48848s0001, Araha.4899s0001, Araha.49297s0001, Araha.4940s0011, Araha.4954s0012, Araha.49666s0002, Araha.49774s0001, Araha.49879s0018, Araha.4995s0001, Araha.4996s0013, Araha.5030s0001,
Araha.5052s0008, Araha.51292s0003, Araha.5150s0021, Araha.5185s0002, Araha.5259s0007, Araha.5280s0003, Araha.5318s0011, Araha.53259s0002, Araha.5366s0008, Araha.5382s0003, Araha.53895s0001, Araha.5498s0002, Araha.5498s0013, Araha.5499s0001, Araha.5509s0001, Araha.55234s0004, Araha.55561s0001, Araha.5618s0002, Araha.56193s0001, Araha.5622s0001, Araha.5644s0009, Araha.56555s0001, Araha.56826s0002, Araha.5700s0002, Araha.5714s0006,
Araha.57356s0001, Araha.57668s0001, Araha.5785s0004, Araha.5796s0002, Araha.58829s0002, Araha.5953s0004, Araha.59708s0001, Araha.60068s0002, Araha.6019s0003, Araha.60397s0001, Araha.60507s0004, Araha.6059s0001, Araha.6102s0004, Araha.61190s0001, Araha.61611s0001, Araha.62690s0001, Araha.6282s0002, Araha.6282s0004, Araha.62927s0002, Araha.6310s0008, Araha.63261s0001, Araha.6333s0001, Araha.6334s0001, Araha.6334s0002, Araha.6353s0010,
Araha.6424s0014, Araha.64546s0001, Araha.6538s0008, Araha.65472s0001, Araha.6604s0008, Araha.6635s0002, Araha.6710s0002, Araha.6761s0002, Araha.67621s0002, Araha.67943s0001, Araha.6872s0002, Araha.6872s0009, Araha.69209s0001, Araha.6937s0003, Araha.69634s0001, Araha.70058s0003, Araha.7100s0012, Araha.71174s0001, Araha.7189s0003, Araha.7189s0008, Araha.7206s0009, Araha.7365s0005, Araha.7369s0007, Araha.7394s0001, Araha.7399s0004,
Araha.7513s0008, Araha.7538s0008, Araha.7640s0008, Araha.7640s0009, Araha.7647s0004, Araha.7834s0012, Araha.7846s0002, Araha.7846s0003, Araha.7904s0016, Araha.7928s0005, Araha.7955s0019, Araha.8008s0004, Araha.8008s0006, Araha.8056s0002, Araha.8056s0003, Araha.8060s0004, Araha.8060s0005, Araha.8106s0001, Araha.8117s0005, Araha.8175s0020, Araha.8269s0002, Araha.8291s0005, Araha.8306s0005, Araha.8306s0008, Araha.8312s0003,
Araha.8331s0001, Araha.8439s0003, Araha.8590s0001, Araha.8614s0010, Araha.8629s0001, Araha.8755s0002, Araha.8772s0006, Araha.8790s0001, Araha.9062s0006, Araha.9197s0002, Araha.9214s0001, Araha.9274s0007, Araha.9312s0001, Araha.9369s0001, Araha.9369s0004, Araha.9377s0001, Araha.9394s0003, Araha.9569s0004, Araha.9581s0005, Araha.9679s0003, Araha.9679s0005, Araha.9743s0001, Araha.9776s0004, Araha.9920s0004, Araha.9925s0004,
Araha.9950s0001, Araha.9974s0006
